A KEGG organism pathway
Organism: Serratia symbiotica (Prokaryotes > Bacteria > Enterobacteria > Serratia)
Derived from the reference map by orthology, which does not show that the pathway is active here.

Reactions
Aminoimidazole ribotide => 4-Amino-2-methyl-5-(phosphooxymethyl)pyrimidine. Aminoimidazole ribotide + S-Adenosyl-L-methionine <=> 4-Amino-2-methyl-5-(phosphooxymethyl)pyrimidine + 5'-Deoxyadenosine + L-Methionine + Formate + CO (R03472, EC 4.1.99.17). Catalysed by phosphomethylpyrimidine synthase: thiC (SCc_720).
Thiamin monophosphate => Thiamin diphosphate. ATP + Thiamin monophosphate <=> ADP + Thiamin diphosphate (R00617, EC 2.7.4.16). Catalysed by thiamine-monophosphate kinase: thiL (SCc_471).
Thiamin diphosphate => Thiamin triphosphate. Thiamin diphosphate + ADP <=> Thiamin triphosphate + AMP (R11319, EC 2.7.4.3). Catalysed by adenylate kinase: adk (SCc_364).
Thiamine => Thiamin monophosphate. ATP + Thiamine <=> ADP + Thiamin monophosphate (R02134, EC 2.7.1.89). Catalysed by thiamine kinase: thiK (SCc_444).
D-Glyceraldehyde 3-phosphate + Pyruvate => 1-Deoxy-D-xylulose 5-phosphate. Pyruvate + D-Glyceraldehyde 3-phosphate <=> 1-Deoxy-D-xylulose 5-phosphate + CO2 (R05636, EC 2.2.1.7). Catalysed by 1-deoxy-D-xylulose-5-phosphate synthase: dxs (SCc_473).
[Enzyme]-cysteine + L-Cysteine => [Enzyme]-S-sulfanylcysteine. [Enzyme]-cysteine + L-Cysteine <=> [Enzyme]-S-sulfanylcysteine + L-Alanine (R07460, EC 2.8.1.7). Catalysed by cysteine desulfurase: iscS (SCc_565).

Compounds on the reference map, across all species
NAD+; Pyridoxal phosphate; Pyruvate; Glycine; Thiamin diphosphate; L-Tyrosine; L-Cysteine; D-Glyceraldehyde 3-phosphate; Thiamine; Thiamin monophosphate; 4-Amino-5-hydroxymethyl-2-methylpyrimidine; Thiamine acetic acid; Thiamin triphosphate; Aminoimidazole ribotide; 5-(2-Hydroxyethyl)-4-methylthiazole; 4-Methyl-5-(2-phosphooxyethyl)thiazole; 4-Amino-2-methyl-5-(phosphooxymethyl)pyrimidine; 4-Amino-5-hydroxymethyl-2-methylpyrimidine diphosphate; Thiamine aldehyde; 1-Deoxy-D-xylulose 5-phosphate; Iminoglycine; Sulfur-carrier protein; [Enzyme]-cysteine; [Enzyme]-S-sulfanylcysteine; Adenylyl-[sulfur-carrier protein]; Thiocarboxy-[sulfur-carrier protein]; N-Formyl-4-amino-5-aminomethyl-2-methylpyrimidine; 2-[(2R,5Z)-2-Carboxy-4-methylthiazol-5(2H)-ylidene]ethyl phosphate; 2-(2-Carboxy-4-methylthiazol-5-yl)ethyl phosphate; 4-Amino-5-aminomethyl-2-methylpyrimidine; ADP-5-ethyl-4-methylthiazole-2-carboxylate

This pathway is Thiamine metabolism - Serratia symbiotica.
KEGG pathway ssz00730
Class: Metabolism > Metabolism of cofactors and vitamins

Related pathways
Glycolysis / Gluconeogenesis; Purine metabolism; Glycine, serine and threonine metabolism; Cysteine and methionine metabolism; Phenylalanine, tyrosine and tryptophan biosynthesis; Vitamin B6 metabolism
